Organism: Vibrio pectenicida. Proteins placed by automatic annotation (unreviewed entries).

Sub-pathway: AMP from ADP
Step 1 of 1: adenylate kinase (EC 2.7.4.3). Genes: adk (EJA03_12205, A0A3R9ECC4)
  AMP + ATP = 2 ADP [RHEA:12973]

Sub-pathway: AMP from adenine
Step 1 of 1: adenine phosphoribosyltransferase (EC 2.4.2.7). Genes: apt (EJA03_05850, A0A3R9EHZ2)
  AMP + diphosphate = 5-phospho-alpha-D-ribose 1-diphosphate + adenine [RHEA:16609]

Pathway: AMP biosynthesis via salvage pathway (purine metabolism) in Vibrio pectenicida.
